# Nucleotide metabolism > pyrimidines > phosphotransfers > uridylate kinase

Organism: Tarenaya hassleriana
Source: MapMan bin assignment (PLAZA 5.0)

Genes assigned to this bin (3):
- THA.LOC104802766
- THA.LOC104818771
- THA.LOC104822293

Identifier: 6.2.3.1
Parent bin: Nucleotide metabolism > pyrimidines > phosphotransfers
